Organism: Solanum lycopersicum
Source: MapMan bin assignment (MapMan store resource 539)

Genes assigned to this bin (12):
LOC101243824 LOC101248571 LOC101253154 LOC101256623 LOC101256823 LOC101265279 LOC101265487 LOC101265650 LOC101267907 Solyc04g014410 Solyc07g006620 Solyc11g010730

MapMan bin: Protein modification > phosphorylation > TKL protein kinase superfamily > receptor-like protein kinase (RLCK-VI)
Identifier: 18.4.1.36
Parent bin: Protein modification > phosphorylation > TKL protein kinase superfamily
